L-rhamnose degradation in Citrobacter koseri ATCC BAA-895

Class: Carbohydrate degradation. Proteins placed by automatic annotation (unreviewed entries).

Sub-pathway: glycerone phosphate from L-rhamnose
Step 2 of 3: rhamnulokinase (EC 2.7.1.5). Genes: rhaB (CKO_03100, A8AL29)
  L-rhamnulose + ATP = L-rhamnulose 1-phosphate + ADP + H(+) [RHEA:20117]
